61621 (GEMsforTrophicLevels): Transport reactions (part 18 of 20)
Organism: Rhinopithecus bieti
4147 reactions and 605 genes.

3594. Sphingosine Intracellular Transport (SPHINGStn)
   sphingosine [cytosol] <-> sphingosine [nucleus]

3595. Sphingosine Intracellular Transport (SPHINGStg)
   sphingosine [cytosol] <-> sphingosine [Golgi apparatus]

3596. Dihydroceramide Transport, Golgi Apparatus (DHCRMtg)
   dihydroceramide pool [cytosol] -> dihydroceramide pool [Golgi apparatus]

3597. Dihydroceramide Transport, Endoplasmatic Reticulum (DHCRMter)
   dihydroceramide pool [cytosol] -> dihydroceramide pool [endoplasmic reticulum]

3598. Phytosphingosine Transport, from Golgi to Cytosol (Flippase?) (PHSPHINGStg)
   phytosphingosine [Golgi apparatus] -> phytosphingosine [cytosol]

3599. Phytosphingosine Transport, from Er to Cytosol (Flippase?) (PHSPHINGStr)
   phytosphingosine [endoplasmic reticulum] -> phytosphingosine [cytosol]

3600. Transport of 3, 4-Dihydroxyphenylethanol via Passive Diffusion (34DHPEt)
   3,4-Dihydroxyphenylethanol [extracellular] <-> 3,4-Dihydroxyphenylethanol [cytosol]

3601. Galactocerebroside Intracellular Transport (GALSIDEter)
   D-galactosyl-N-acylsphingosine [cytosol] <-> D-galactosyl-N-acylsphingosine [endoplasmic reticulum]

3602. Galactocerebroside Intracellular Transport (GALSIDEtn)
   D-galactosyl-N-acylsphingosine [cytosol] <-> D-galactosyl-N-acylsphingosine [nucleus]

3603. Ceramide Transport Protei (CERT1tn)
   ceramide pool [cytosol] <-> ceramide pool [nucleus]

3604. Transport of Gd1A (GD1Atg)
   GD1a [Golgi apparatus] -> GD1a [cytosol]

3605. Transport of Gd1A (GD1Atn)
   GD1a [cytosol] -> GD1a [nucleus]

3606. ADP/ATP Transporter, Golgi (ATPtg)
   ADP [Golgi apparatus] + ATP [cytosol] -> ADP [cytosol] + ATP [Golgi apparatus]

3607. Transport of Gd1B (GD1Btl)
   GD1b [cytosol] <-> GD1b [lysosome]

3608. Adenosine 3', 5'-Bisphosphate Lysosome Transport (PAPtl)
   PAP [lysosome] -> PAP [cytosol]

3609. Glucuronidated bile acid excretion (CA-24G) (CA24Gte)
   ATP [cytosol] + H2O [cytosol] + Cholic acid-24glucuronide, CA-24G [cytosol] -> ADP [cytosol] + H+ [cytosol] + Pi [cytosol] + Cholic acid-24glucuronide, CA-24G [extracellular]
   Genes: ABCC2 or ABCC3
   Evidence: PMID 10529008, 25210150

3610. Glucuronidated Compound Transport (CA-24G) (CA24Gtr)
   Cholic acid-24glucuronide, CA-24G [cytosol] <-> Cholic acid-24glucuronide, CA-24G [endoplasmic reticulum]

3611. Glucuronidated bile acid excretion (CDCA-24G) (CDCA24Gte)
   ATP [cytosol] + H2O [cytosol] + Chenodeoxycholic acid-24glucuronide, CDCA-24G [cytosol] -> ADP [cytosol] + H+ [cytosol] + Pi [cytosol] + Chenodeoxycholic acid-24glucuronide, CDCA-24G [extracellular]
   Genes: ABCC2 or ABCC3 or ABCB11
   Evidence: PMID 10529008, 25210150

3612. Glucuronidated Compound Transport (CDCA-24G) (CDCA24Gtr)
   Chenodeoxycholic acid-24glucuronide, CDCA-24G [cytosol] <-> Chenodeoxycholic acid-24glucuronide, CDCA-24G [endoplasmic reticulum]

3613. Glucuronidated bile acid excretion (CDCA-3G) (CDCA3Gte)
   ATP [cytosol] + H2O [cytosol] + Chenodeoxycholic acid-3glucuronide, CDCA-3G [cytosol] -> ADP [cytosol] + H+ [cytosol] + Pi [cytosol] + Chenodeoxycholic acid-3glucuronide, CDCA-3G [extracellular]
   Genes: ABCC2 or ABCC3 or ABCB11
   Evidence: PMID 10529008, 25210150

3614. Glucuronidated Compound Transport (CDCA-3G) (CDCA3Gtr)
   Chenodeoxycholic acid-3glucuronide, CDCA-3G [cytosol] <-> Chenodeoxycholic acid-3glucuronide, CDCA-3G [endoplasmic reticulum]

3615. Glucuronidated bile acid excretion (DCA-24g) (DCA24Gte)
   ATP [cytosol] + H2O [cytosol] + Deoxycholic acid-24glucuronide, CDA-24G [cytosol] -> ADP [cytosol] + H+ [cytosol] + Pi [cytosol] + Deoxycholic acid-24glucuronide, CDA-24G [extracellular]
   Genes: ABCC2 or ABCC3 or ABCB11
   Evidence: PMID 10529008, 25210150

3616. Glucuronidated Compound Transport (DCA-24g) (DCA24Gtr)
   Deoxycholic acid-24glucuronide, CDA-24G [cytosol] <-> Deoxycholic acid-24glucuronide, CDA-24G [endoplasmic reticulum]

3617. Glucuronidated bile acid excretion (DCA-3G) (DCA3Gte)
   ATP [cytosol] + H2O [cytosol] + Deoxycholic acid-3glucuronide, CDA-3G [cytosol] -> ADP [cytosol] + H+ [cytosol] + Pi [cytosol] + Deoxycholic acid-3glucuronide, CDA-3G [extracellular]
   Genes: ABCC2 or ABCC3 or ABCB11
   Evidence: PMID 10529008, 25210150

3618. Glucuronidated Compound Transport (DCA-3G) (DCA3Gtr)
   Deoxycholic acid-3glucuronide, CDA-3G [cytosol] <-> Deoxycholic acid-3glucuronide, CDA-3G [endoplasmic reticulum]

3619. Glucuronidated bile acid excretion (HCA-24G) (HCA24Gte)
   ATP [cytosol] + H2O [cytosol] + Hyocholic acid-24glucuronide, HCA-24G [cytosol] -> ADP [cytosol] + H+ [cytosol] + Pi [cytosol] + Hyocholic acid-24glucuronide, HCA-24G [extracellular]
   Genes: ABCC2 or ABCC3 or ABCB11
   Evidence: PMID 10529008, 25210150

3620. Glucuronidated Compound Transport (HCA-24G) (HCA24Gtr)
   Hyocholic acid-24glucuronide, HCA-24G [cytosol] <-> Hyocholic acid-24glucuronide, HCA-24G [endoplasmic reticulum]

3621. Glucuronidated bile acid excretion (HCA-6G) (HCA6Gte)
   ATP [cytosol] + H2O [cytosol] + Hyocholic acid-6glucuronide, HCA-6G [cytosol] -> ADP [cytosol] + H+ [cytosol] + Pi [cytosol] + Hyocholic acid-6glucuronide, HCA-6G [extracellular]
   Genes: ABCC2 or ABCC3 or ABCB11
   Evidence: PMID 10529008, 25210150

3622. Glucuronidated Compound Transport (HCA-6G) (HCA6Gtr)
   Hyocholic acid-6glucuronide, HCA-6G [cytosol] <-> Hyocholic acid-6glucuronide, HCA-6G [endoplasmic reticulum]

3623. Glucuronidated bile acid excretion (HDCA-24G) (HDCA24Gte)
   ATP [cytosol] + H2O [cytosol] + Hyodeoxycholic acid-24glucuronide, HDCA-24G [cytosol] -> ADP [cytosol] + H+ [cytosol] + Pi [cytosol] + Hyodeoxycholic acid-24glucuronide, HDCA-24G [extracellular]
   Genes: ABCC2 or ABCC3 or ABCB11
   Evidence: PMID 10529008, 25210150

3624. Glucuronidated Compound Transport (HDCA-24G) (HDCA24Gtr)
   Hyodeoxycholic acid-24glucuronide, HDCA-24G [cytosol] <-> Hyodeoxycholic acid-24glucuronide, HDCA-24G [endoplasmic reticulum]

3625. Glucuronidated bile acid excretion (HDCA-6G) (HDCA6Gte)
   ATP [cytosol] + H2O [cytosol] + Hyodeoxycholic acid-6glucuronide, HDCA-6G [cytosol] -> ADP [cytosol] + H+ [cytosol] + Pi [cytosol] + Hyodeoxycholic acid-6glucuronide, HDCA-6G [extracellular]
   Genes: ABCC2 or ABCC3 or ABCB11
   Evidence: PMID 10529008, 25210150

3626. Glucuronidated Compound Transport (HDCA-6G) (HDCA6Gtr)
   Hyodeoxycholic acid-6glucuronide, HDCA-6G [cytosol] <-> Hyodeoxycholic acid-6glucuronide, HDCA-6G [endoplasmic reticulum]

3627. Glucuronidated bile acid excretion (LCA-24G) (LCA24Gte)
   ATP [cytosol] + H2O [cytosol] + Lithocholic acid-24glucuronide, CDCA-24G [cytosol] -> ADP [cytosol] + H+ [cytosol] + Pi [cytosol] + Lithocholic acid-24glucuronide, CDCA-24G [extracellular]
   Genes: ABCC2 or ABCC3 or ABCB11
   Evidence: PMID 10529008, 25210150

3628. Glucuronidated Compound Transport (LCA-24G) (LCA24Gtr)
   Lithocholic acid-24glucuronide, CDCA-24G [cytosol] <-> Lithocholic acid-24glucuronide, CDCA-24G [endoplasmic reticulum]

3629. Glucuronidated bile acid excretion (LCA-3G) (LCA3Gte)
   ATP [cytosol] + H2O [cytosol] + Lithocholic acid-3glucuronide, CDCA-3G [cytosol] -> ADP [cytosol] + H+ [cytosol] + Pi [cytosol] + Lithocholic acid-3glucuronide, CDCA-3G [extracellular]
   Genes: ABCC2 or ABCC3 or ABCB11
   Evidence: PMID 10529008, 25210150

3630. Glucuronidated Compound Transport (LCA-3G) (LCA3Gtr)
   Lithocholic acid-3glucuronide, CDCA-3G [cytosol] <-> Lithocholic acid-3glucuronide, CDCA-3G [endoplasmic reticulum]

3631. Bile salt transport (hyodeoxycholic acid) (M02155tr)
   hyodeoxycholate [cytosol] <-> hyodeoxycholate [endoplasmic reticulum]
   Evidence: PMID 15975683

3632. 1A25HVITD2tm
   1-alpha,25-dihydroxyvitamin D2 [mitochondria] <-> 1-alpha,25-dihydroxyvitamin D2 [cytosol]

3633. 1A25HVITD2t
   1-alpha,25-dihydroxyvitamin D2 [cytosol] <-> 1-alpha,25-dihydroxyvitamin D2 [extracellular]

3634. GLACtm
   D-glucurono-6,3-lactone [cytosol] <-> D-glucurono-6,3-lactone [mitochondria]

3635. PIt2mi
   H+ [inner mitochondria] + Pi [inner mitochondria] -> H+ [mitochondria] + Pi [mitochondria]
   Genes: SLC25A3

3636. Htmi
   H+ [inner mitochondria] -> H+ [mitochondria]
   Genes: UCP2 or UCP3 or ENSRBIG00000036355 or SLC25A27 or UCP1

3637. HMR_10023
   biomass [cytosol] -> biomass [extracellular]

3638. acyl-CoA pool transport (Cytosol to Peroxisome) (HMR_10040)
   acyl-CoA pool [cytosol] <-> acyl-CoA pool [peroxisome]

3639. TAG-chylomicron pool transport (Cytosol to Extracellular) (HMR_10042)
   TAG-chylomicron pool [cytosol] -> TAG-chylomicron pool [extracellular]

3640. TAG-chylomicron pool transport (Cytosol to Lysosome) (HMR_10043)
   TAG-chylomicron pool [cytosol] <-> TAG-chylomicron pool [lysosome]

3641. 1,2-diacylglycerol-LD-PC pool transport(Cytosol to Golgi apparatus) (HMR_10044)
   1,2-diacylglycerol-LD-PC pool [cytosol] <-> 1,2-diacylglycerol-LD-PC pool [Golgi apparatus]

3642. 1,2-diacylglycerol-LD-PC pool transport(Cytosol to Nucleus) (HMR_10045)
   1,2-diacylglycerol-LD-PC pool [cytosol] <-> 1,2-diacylglycerol-LD-PC pool [nucleus]

3643. 1,2-diacylglycerol-LD-PC pool transport(Cytosol to (HMR_10046)
   1,2-diacylglycerol-LD-PC pool [cytosol] -> 1,2-diacylglycerol-LD-PC pool [extracellular]

3644. 1,2-diacylglycerol-LD-PI pool transport(Cytosol to Extracellular) (HMR_10048)
   1,2-diacylglycerol-LD-PI pool [cytosol] <-> 1,2-diacylglycerol-LD-PI pool [nucleus]

3645. CDP-diacylglycerol-CL pool transport(Cytosol to Mitochondria) (HMR_10049)
   CDP-diacylglycerol-CL pool [cytosol] <-> CDP-diacylglycerol-CL pool [mitochondria]

3646. fatty acid-chylomicron pool transport(Cytosol to Extracellular) (HMR_10050)
   fatty acid-chylomicron pool [cytosol] -> fatty acid-chylomicron pool [extracellular]

3647. fatty acid-VLDL pool transport(Cytosol to Extracellular) (HMR_10051)
   fatty acid-VLDL pool [cytosol] -> fatty acid-VLDL pool [extracellular]

3648. phosphatidate-LD-PI pool transport(Cytosol to Mitochondria) (HMR_10053)
   phosphatidate-LD-PI pool [cytosol] <-> phosphatidate-LD-PI pool [mitochondria]

3649. phosphatidate-LD-PI pool transport(Cytosol to Endoplasmic reticulum) (HMR_10054)
   phosphatidate-LD-PI pool [cytosol] <-> phosphatidate-LD-PI pool [endoplasmic reticulum]

3650. phosphatidate-LD-PI pool transport (Cytosol to Golgi apparatus) (HMR_10055)
   phosphatidate-LD-PI pool [cytosol] <-> phosphatidate-LD-PI pool [Golgi apparatus]

3651. phosphatidate-LD-PS pool transport (Cytosol to Endoplasmic reticulum) (HMR_10056)
   phosphatidate-LD-PS pool [cytosol] <-> phosphatidate-LD-PS pool [endoplasmic reticulum]

3652. phosphatidate-LD-PS pool transport (Cytosol to Golgi apparatus) (HMR_10057)
   phosphatidate-LD-PS pool [cytosol] <-> phosphatidate-LD-PS pool [Golgi apparatus]

3653. protein transport (Cytosol to Endoplasmic reticulum) (HMR_10058)
   [protein] [cytosol] <-> [protein] [endoplasmic reticulum]

3654. N-formyl-L-glutamate transport (Cytosol to Extracellular) (HMR_10059)
   N-formyl-L-glutamate [cytosol] -> N-formyl-L-glutamate [extracellular]

3655. HMR_10073
   ATP [cytosol] + H2O [cytosol] + alpha-muricholic acid [cytosol] -> ADP [cytosol] + H+ [cytosol] + Pi [cytosol] + alpha-muricholic acid [extracellular]
   Genes: ABCC3 or ABCB11
   Evidence: PMID 2018466, 6861760

3656. HMR_10075
   ATP [cytosol] + H2O [cytosol] + beta-muricholic acid [cytosol] -> ADP [cytosol] + H+ [cytosol] + Pi [cytosol] + beta-muricholic acid [extracellular]
   Genes: ABCC3 or ABCB11
   Evidence: PMID 2018466, 6861760

3657. HMR_10079
   ATP [cytosol] + H2O [cytosol] + tauro-alpha-muricholic acid [cytosol] -> ADP [cytosol] + H+ [cytosol] + Pi [cytosol] + tauro-alpha-muricholic acid [extracellular]
   Genes: ABCC3 or ABCB11
   Evidence: PMID 17404808, 19498215

3658. HMR_10100
   ATP [cytosol] + H2O [cytosol] + taurodehydrocholic acid [cytosol] -> ADP [cytosol] + H+ [cytosol] + Pi [cytosol] + taurodehydrocholic acid [extracellular]
   Genes: ABCC3 or ABCB11
   Evidence: PMID 17404808, 19498215

3659. HMR_10101
   ATP [cytosol] + H2O [cytosol] + taurohyocholic acid [cytosol] -> ADP [cytosol] + H+ [cytosol] + Pi [cytosol] + taurohyocholic acid [extracellular]
   Genes: ABCC3 or ABCB11
   Evidence: PMID 17404808, 19498215

3660. HMR_10102
   ATP [cytosol] + H2O [cytosol] + glycohyocholic acid [cytosol] -> ADP [cytosol] + H+ [cytosol] + Pi [cytosol] + glycohyocholic acid [extracellular]
   Genes: ABCC3 or ABCB11
   Evidence: PMID 17404808, 19498215

3661. HMR_10104
   ATP [cytosol] + H2O [cytosol] + murideoxycholic acid [cytosol] -> ADP [cytosol] + H+ [cytosol] + Pi [cytosol] + murideoxycholic acid [extracellular]
   Genes: ABCC3 or ABCB11
   Evidence: PMID 17404808, 19498215

3662. HMR_10109
   ATP [cytosol] + H2O [cytosol] + glycodehydrocholic acid [cytosol] -> ADP [cytosol] + H+ [cytosol] + Pi [cytosol] + glycodehydrocholic acid [extracellular]
   Genes: ABCC3 or ABCB11
   Evidence: PMID 17404808, 19498215

3663. HMR_10115
   ATP [cytosol] + H2O [cytosol] + tauro-beta-muricholic acid [cytosol] -> ADP [cytosol] + H+ [cytosol] + Pi [cytosol] + tauro-beta-muricholic acid [extracellular]
   Genes: ABCC3 or ABCB11
   Evidence: PMID 17404808, 19498215

3664. HMR_10117
   ATP [cytosol] + H2O [cytosol] + tauro-omega-muricholic acid [cytosol] -> ADP [cytosol] + H+ [cytosol] + Pi [cytosol] + tauro-omega-muricholic acid [extracellular]
   Genes: ABCC3 or ABCB11
   Evidence: PMID 17404808, 19498215

3665. HMR_10126
   ATP [cytosol] + H2O [cytosol] + glycohyodeoxycholic acid [cytosol] -> ADP [cytosol] + H+ [cytosol] + Pi [cytosol] + glycohyodeoxycholic acid [extracellular]
   Genes: ABCC3 or ABCB11
   Evidence: PMID 17404808, 19498215

3666. HMR_0025
   activation-ppara [nucleus] -> activation-ppara [cytosol]
   Genes: TNFRSF21 or G0S2 or NPAS2 or PLIN2 or SLC27A1 or TXNRD1 or ME1 or GLIPR1 or SULT2A1 or RGL1 or LOC108543200 or TRIB3 or HMGCS1 or TIAM2
   Evidence: PMID 12505311, 14999402, 19710929, 17604218, 16476485, 18288277, 16503871, 10529898, 11330046

3667. HMR_0026
   activation-ppara [cytosol] -> activation-ppara [endoplasmic reticulum]
   Genes: CYP7A1 or HMGCR or FADS1 or CYP4A11 or FDFT1 or CYP1A1
   Evidence: PMID 12505311, 14999402, 19710929, 17604218, 16476485, 18288277, 16503871, 10529898, 11330046

3668. HMR_0027
   activation-ppara [cytosol] -> activation-ppara [mitochondria]
   Genes: CPT1A or ACADM or CPT2 or HMGCS2 or ACSL1 or ALAS1
   Evidence: PMID 12505311, 14999402, 19710929, 17604218, 16476485, 18288277, 16503871, 10529898, 11330046

3669. HMR_0028
   activation-ppara [cytosol] -> activation-ppara [peroxisome]
   Genes: ACOX1 or PEX11A
   Evidence: PMID 12505311, 14999402, 19710929, 17604218, 16476485, 18288277, 16503871, 10529898, 11330046

3670. HMR_0029
   activation-ppara [cytosol] -> activation-ppara [extracellular]
   Genes: ENSRBIG00000003129 or CCN2 or CD36 or APOA5 or APOA2 or ABCA1 or AGT or ANGPTL4 or APOA1
   Evidence: PMID 12505311, 14999402, 19710929, 17604218, 16476485, 18288277, 16503871, 10529898, 11330046

3671. HMR_0030
   activation-ppara [cytosol] -> activation-ppara [nucleus]
   Genes: SREBF1 or ENSRBIG00000003129 or CPT1A or PNPLA2 or PLTP or LOC108536929 or ENSRBIG00000027665 or DGAT1 or ENSRBIG00000028218 or CD36 or ACADM or PLIN2 or SLC27A1 or CPT2 or APOA5 or MTTP or APOA2 or HMGCS2 or PDIA2 or SLC27A4 or ACSL1 or ABCA1 or SULT2A1 or FASN or LPL or SCD or ACOX1 or CIDEA or FADS1 or PEX11A or FAS or CYP4A11 or FABP1 or EHHADH or PDK4 or ANGPTL4 or PLIN1 or GPD1 or FADS2 or ENSRBIG00000044612 or APOA1
   Evidence: PMID 12505311, 14999402, 19710929, 17604218, 16476485, 18288277, 16503871, 10529898, 11330046

3672. HMR_9580
   Ca2+ [cytosol] + 4 Li+ [extracellular] -> Ca2+ [extracellular] + 4 Li+ [cytosol]
   Genes: SLC8B1

3673. Na+/Ca2+-NH4+ Antiport (NCNt)
   Ca2+ [extracellular] + 4 Na+ [cytosol] + NH4+ [extracellular] <-> Ca2+ [cytosol] + 4 Na+ [extracellular] + NH4+ [cytosol]
   Genes: SLC24A1 or SLC24A2
   Evidence: PMID 10484410, 10662833, 11294880, 12379639, 14770312, 9478004

3674. HMR_7629, EC 3.6.3.8
   ATP [cytosol] + 2 Ca2+ [cytosol] + H2O [cytosol] -> ADP [cytosol] + 2 Ca2+ [extracellular] + H+ [cytosol] + Pi [cytosol]
   Genes: ATP2B2 or ATP2B3 or ATP2A3 or ATP2B4 or ATP2B1 or ATP2A2 or ATP2C2 or ATP2C1 or ATP2A1

3675. Transport of Homocarnosine (HMCARNt)
   Ca2+ [cytosol] + H+ [extracellular] + homocarnosine [cytosol] <-> Ca2+ [extracellular] + H+ [cytosol] + homocarnosine [extracellular]
   Evidence: PMID 24514908

3676. Calcium (Ca+2) Transport via Diffusion (Extracellular to Cytosol) (CA2t), EC 3.6.3.8
   Ca2+ [extracellular] <-> Ca2+ [cytosol]
   Evidence: PMID 21749716

3677. HMR_7630
   Ca2+ [cytosol] + 3 Na+ [extracellular] -> Ca2+ [extracellular] + 3 Na+ [cytosol]
   Genes: SLC8A1 or SLC8A3 or SLC8A2

3678. HMR_7631
   Ca2+ [cytosol] + K+ [cytosol] + 4 Na+ [extracellular] -> Ca2+ [extracellular] + K+ [extracellular] + 4 Na+ [cytosol]
   Genes: SLC24A3 or SLC24A1 or SLC24A5 or SLC24A2 or SLC24A4

3679. HMR_7632
   Ca2+ [cytosol] + 4 Na+ [extracellular] + NH3 [cytosol] -> Ca2+ [extracellular] + 4 Na+ [cytosol] + NH3 [extracellular]
   Genes: SLC24A1 or SLC24A2

3680. Ca ATPase (CAATPS), EC 3.6.3.6
   ATP [cytosol] + Ca2+ [cytosol] + H2O [cytosol] -> ADP [cytosol] + Ca2+ [extracellular] + H+ [extracellular] + Pi [cytosol]
   Genes: ATP2B2 or ATP2B3 or ATP2B4 or ATP2B1
   Evidence: PMID 7876199, 8396145

3681. HMR 9581 (HMR_9581)
   guanidine [cytosol] <-> guanidine [extracellular]
   Genes: SLC22A3 or SLC22A1

3682. HMR 9582 (HMR_9582)
   guanidine [extracellular] + H+ [extracellular] -> guanidine [cytosol] + H+ [cytosol]
   Genes: SLC47A2 or SLC47A1 or ENSRBIG00000044191

3683. HMR 9583 (HMR_9583)
   metformin [cytosol] <-> metformin [extracellular]
   Genes: SLC22A2 or SLC22A1

3684. HMR 9584 (HMR_9584)
   H+ [extracellular] + metformin [extracellular] -> H+ [cytosol] + metformin [cytosol]
   Genes: SLC47A2 or SLC47A1 or ENSRBIG00000044191

3685. HMR_0018
   cholesterol [cytosol] <-> cholesterol [extracellular]
   Genes: NPC1L1

3686. HMR 0019 (HMR_0019)
   cholesterol-ester pool [extracellular] -> cholesterol-ester pool [lysosome]
   Genes: SCARB1

3687. HMR 3597 (HMR_3597)
   cholesterol-ester pool [lysosome] -> cholesterol-ester pool [endoplasmic reticulum]

3688. HMR 0020 (HMR_0020)
   cholesterol-ester pool [cytosol] <-> cholesterol-ester pool [endoplasmic reticulum]

3689. HMR_0444
   glycerol [cytosol] <-> glycerol [extracellular]
   Genes: AQP3 or AQP7
   Evidence: PMID 9124577

3690. Water And Glycerol Transport by Aqp (H2OGLYAQPt)
   glycerol [extracellular] + H2O [extracellular] <-> glycerol [cytosol] + H2O [cytosol]
   Genes: AQP3 or AQP10 or AQP7 or AQP9

3691. HMR_0446
   glycerol [cytosol] <-> glycerol [mitochondria]
   Evidence: PMID 9124577

3692. HMR 0469 (HMR_0469)
   ATP [cytosol] + H2O [cytosol] + PE-LD pool [cytosol] -> ADP [cytosol] + H+ [cytosol] + PE-LD pool [extracellular] + Pi [cytosol]
   Evidence: PMID 12663868, 16622704, 17404808

3693. Phosphatidylethanolamine Flippase (PEFLIP), EC 3.6.3.1
   ATP [cytosol] + H2O [cytosol] + PE-LD pool [extracellular] -> ADP [cytosol] + H+ [cytosol] + PE-LD pool [cytosol] + Pi [cytosol]
   Genes: ENSRBIG00000003129 or ATP8A1 or ATP10A
   Evidence: PMID 10198212, 10856717, 11353404

3694. HMR_8528
   PE-LD pool [cytosol] <-> PE-LD pool [mitochondria]

3695. HMR_8527
   PE-LD pool [cytosol] <-> PE-LD pool [Golgi apparatus]

3696. Phosphatidylethanolamine Flippase (PEFLIPm), EC 3.6.3.1
   ATP [cytosol] + H2O [cytosol] + PE-LD pool [cytosol] -> ADP [cytosol] + H+ [cytosol] + PE-LD pool [mitochondria] + Pi [cytosol]
   Genes: ATP8A1 or ATP10A
   Evidence: PMID 10198212, 10856717, 11353404

3697. Phosphatidylethanolamine Transport (PEt), EC 2.3.1.12
   PE-LD pool [extracellular] <-> PE-LD pool [cytosol]
   Evidence: PMID 11591435, 12814641, 15599942, 1679347, 7487879, 8188243

3698. HMR_1910
   ATP [endoplasmic reticulum] + cholesterol [endoplasmic reticulum] + H2O [endoplasmic reticulum] -> ADP [endoplasmic reticulum] + cholesterol [cytosol] + H+ [endoplasmic reticulum] + Pi [endoplasmic reticulum]
   Evidence: PMID 15209530

3699. HMR_1911
   ATP [cytosol] + cholesterol [cytosol] + H2O [cytosol] -> ADP [cytosol] + cholesterol [extracellular] + H+ [cytosol] + Pi [cytosol]
   Genes: (ABCG8 and ABCG5) or ABCG1 or ABCA1
   Evidence: PMID 12663868, 16622704, 17404808

3700. HMR_1919, EC 2.8.2.2
   cholesterol + PAPS -> cholesterol-sulfate + H+ + PAP  (cytosol)
   Genes: ENSRBIG00000032367 or SULT2B1

3701. HMR 7949 (HMR_7949)
   cholesterol-sulfate [cytosol] <-> cholesterol-sulfate [endoplasmic reticulum]

3702. Transport of Cholesterol Sulfate, Extracellular Space, within Lipoproteins (CHSTEROLSte)
   cholesterol-sulfate [cytosol] -> cholesterol-sulfate [extracellular]
   Evidence: PMID 10998465

3703. HMR_1915
   cholesterol [cytosol] <-> cholesterol [mitochondria]

3704. HMR_5046
   cholesterol [lysosome] <-> cholesterol [mitochondria]
   Genes: STARD3

3705. Cholesterol Intracellular Transport (CHSTEROLt2)
   cholesterol [endoplasmic reticulum] <-> cholesterol [mitochondria]
   Evidence: PMID 12370263, 12770731

3706. HMR_1917
   cholesterol [cytosol] <-> cholesterol [lysosome]
   Genes: NPC1 or HDLBP

3707. HMR_5045
   cholesterol [lysosome] <-> cholesterol [endoplasmic reticulum]

3708. HMR_1530
   cholesterol [cytosol] <-> cholesterol [endoplasmic reticulum]

3709. ATP-Binding Cassette (ABC) Tcdb:3.A.1.204.5 (r0924)
   ATP [endoplasmic reticulum] + cholesterol [endoplasmic reticulum] + H2O [endoplasmic reticulum] -> ADP [endoplasmic reticulum] + cholesterol [extracellular] + H+ [endoplasmic reticulum] + Pi [endoplasmic reticulum]
   Genes: ABCG8 and ABCG5
   Evidence: PMID 15209530

3710. HMR 1916 (HMR_1916)
   cholesterol [cytosol] <-> cholesterol [Golgi apparatus]
   Genes: NPC1 or HDLBP

3711. HMR_8661
   ATP [cytosol] + cholesterol [Golgi apparatus] + H2O [cytosol] -> ADP [cytosol] + cholesterol [cytosol] + H+ [cytosol] + Pi [cytosol]
   Genes: ABCA1

3712. HMR_4321
   fructose [cytosol] <-> fructose [extracellular]
   Genes: ENSRBIG00000009658 or SLC2A5 or SLC2A11 or SLC2A7 or SLC2A8 or SLC2A9
   Evidence: PMID 12750891

3713. HMR_8872
   fructose [extracellular] + Na+ [extracellular] -> fructose [cytosol] + Na+ [cytosol]
   Genes: SLC5A9

3714. HMR_4861
   inositol [cytosol] <-> inositol [extracellular]
   Genes: SLC2A13
   Evidence: PMID 10785372, 1313850, 1992775, 3085711, 7822436, 8240303

3715. HMR_8911
   inositol [extracellular] + Na+ [extracellular] -> inositol [cytosol] + Na+ [cytosol]
   Genes: SLC5A3

3716. HMR_4860
   inositol [cytosol] -> inositol [endoplasmic reticulum]
   Evidence: PMID 10785372, 1313850, 1992775, 3085711, 7822436, 8240303

3717. HMR_8912
   inositol [extracellular] + 2 Na+ [extracellular] -> inositol [cytosol] + 2 Na+ [cytosol]
   Genes: SLC5A3 or SLC5A11

3718. HMR_9611
   H+ [extracellular] + inositol [extracellular] -> H+ [cytosol] + inositol [cytosol]
   Genes: SLC2A13

3719. HMR_4958
   ribose [cytosol] <-> ribose [extracellular]
   Evidence: PMID 15234337

3720. Ribose Transport in via Proton Symporter (RIBt2)
   H+ [extracellular] + ribose [extracellular] -> H+ [cytosol] + ribose [cytosol]
   Evidence: PMID 15234337

3721. HMR_4983
   Na+ [extracellular] + thymidine [extracellular] -> Na+ [cytosol] + thymidine [cytosol]
   Genes: SLC28A1
   Evidence: PMID 12856181, 10772724

3722. HMR_5034
   thymidine [cytosol] <-> thymidine [extracellular]
   Genes: SLC29A2 or SLC29A1
   Evidence: PMID 12838422, 12006583, 14747464, 16595656, 17187757, 17279066, 7479738

3723. HMR_6356
   2 Na+ [extracellular] + thymidine [extracellular] -> 2 Na+ [cytosol] + thymidine [cytosol]
   Genes: SLC28A3
   Evidence: PMID 12856181

3724. HMR_5033
   thymidine [cytosol] <-> thymidine [mitochondria]
   Genes: SLC29A1
   Evidence: PMID 12838422, 12006583, 14747464, 16595656, 17187757, 17279066, 7479738

3725. HMR_7726
   thymidine [cytosol] <-> thymidine [lysosome]
   Genes: SLC29A3

3726. Thymidine Transport in via Proton Symport Reversible (THMDt2r)
   H+ [extracellular] + thymidine [extracellular] <-> H+ [cytosol] + thymidine [cytosol]
   Genes: SLC28A3

3727. HMR_4989
   nicotinate [cytosol] <-> nicotinate [extracellular]
   Evidence: PMID 17928533

3728. Transport of Nicotinate (NACHORCTL3le)
   H+ [extracellular] + nicotinate [extracellular] -> H+ [cytosol] + nicotinate [cytosol]
   Genes: SLC22A13
   Evidence: PMID 18411268, 15728713

3729. Nicotinate Transport by Smct1 (NACSMCTte)
   Na+ [extracellular] + nicotinate [extracellular] <-> Na+ [cytosol] + nicotinate [cytosol]
   Genes: SLC5A8

3730. HMR_4992
   creatine [cytosol] <-> creatine [extracellular]
   Genes: SLC6A8
   Evidence: PMID 11165387, 12110547, 12145274, 15918910, 3896131, 9386672

3731. HMR_8429
   creatine [extracellular] + 2 Na+ [extracellular] -> creatine [cytosol] + 2 Na+ [cytosol]
   Genes: SLC6A8

3732. HMR_8428
   creatine [cytosol] -> creatine [mitochondria]

3733. HMR_4999
   histamine [cytosol] <-> histamine [extracellular]
   Genes: SLC22A2 or SLC22A3 or SLC22A1
   Evidence: PMID 12883891

3734. S-Adenosyl-L-Methionine:Histamine N-Tele-Methyltransferase, Extracellular (SAMHISTAe)
   histamine + SAM -> H+ + SAH + N-methylhistamine  (extracellular)
   Genes: HNMT
   Evidence: PMID 12358773

3735. HMR_5003
   cytidine [cytosol] <-> cytidine [extracellular]
   Genes: SLC29A2 or SLC29A1
   Evidence: PMID 12838422, 12006583, 14747464, 16595656, 17187757, 17279066, 7479738

3736. HMR_5038
   cytidine [extracellular] + Na+ [extracellular] -> cytidine [cytosol] + Na+ [cytosol]
   Genes: SLC28A1
   Evidence: PMID 12856181, 10772724

3737. HMR_7723
   cytidine [cytosol] <-> cytidine [mitochondria]
   Genes: SLC29A1

3738. HMR_8447
   cytidine [cytosol] <-> cytidine [nucleus]

3739. HMR_7722
   cytidine [cytosol] <-> cytidine [lysosome]
   Genes: SLC29A3

3740. Cytidine Transport in via Proton Symport, Reversible (CYTDt2r)
   cytidine [extracellular] + H+ [extracellular] <-> cytidine [cytosol] + H+ [cytosol]
   Genes: SLC28A3

3741. HMR_6361
   cytidine [extracellular] + 2 Na+ [extracellular] -> cytidine [cytosol] + 2 Na+ [cytosol]
   Genes: SLC28A3
   Evidence: PMID 12856181

3742. HMR_5008
   deoxyuridine [cytosol] <-> deoxyuridine [extracellular]
   Genes: SLC29A2 or SLC29A1
   Evidence: PMID 12838422, 12006583, 14747464, 16595656, 17187757, 17279066, 7479738

3743. HMR_6352
   deoxyuridine [extracellular] + Na+ [extracellular] -> deoxyuridine [cytosol] + Na+ [cytosol]
   Genes: SLC28A1 or SLC28A2 or SLC28A3
   Evidence: PMID 12856181, 10772724

3744. HMR_8868
   deoxyuridine [cytosol] <-> deoxyuridine [nucleus]

3745. HMR 6362 (HMR_6362)
   deoxyuridine [extracellular] + 2 Na+ [extracellular] -> deoxyuridine [cytosol] + 2 Na+ [cytosol]
   Genes: SLC28A3
   Evidence: PMID 12856181

3746. HMR_5013
   spermine [cytosol] <-> spermine [extracellular]
   Genes: SLC22A1
   Evidence: PMID 1526979

3747. Spermine Transport via Proton Antiport (SPRMt2r)
   H+ [cytosol] + spermine [extracellular] <-> H+ [extracellular] + spermine [cytosol]
   Evidence: PMID 21749716

3748. HMR_6928
   spermine [cytosol] <-> spermine [peroxisome]

3749. HMR_5021
   ascorbate [extracellular] + Na+ [extracellular] -> ascorbate [cytosol] + Na+ [cytosol]
   Genes: SLC23A2 or SLC23A1
   Evidence: PMID 14977409

3750. HMR_8618
   ascorbate [cytosol] <-> ascorbate [extracellular]

3751. HMR_6275
   ascorbate [extracellular] + 2 Na+ [extracellular] -> ascorbate [cytosol] + 2 Na+ [cytosol]
   Genes: SLC23A2 or SLC23A1
   Evidence: PMID 12845532

3752. Transport of L-Ascorbate by Svct1 Or Svct2 Transporter (ASCBSVCTtc)
   ascorbate [extracellular] + ATP [cytosol] + H2O [cytosol] + 2 Na+ [extracellular] -> ADP [cytosol] + ascorbate [cytosol] + H+ [cytosol] + 2 Na+ [cytosol] + Pi [cytosol]
   Genes: SLC23A2 or SLC23A1
   Evidence: PMID 18094143, 11396616, 17222174

3753. HMR_5035
   uridine [cytosol] <-> uridine [extracellular]
   Genes: SLC29A2 or SLC29A1
   Evidence: PMID 12838422, 12006583, 14747464, 16595656, 17187757, 17279066, 7479738

3754. HMR_6351
   Na+ [extracellular] + uridine [extracellular] -> Na+ [cytosol] + uridine [cytosol]
   Genes: SLC28A1 or SLC28A2
   Evidence: PMID 12856181, 10772724

3755. HMR_7719
   uridine [cytosol] <-> uridine [mitochondria]
   Genes: SLC29A1

3756. HMR_8862
   uridine [cytosol] <-> uridine [nucleus]

3757. HMR_7718
   uridine [cytosol] <-> uridine [lysosome]
   Genes: SLC29A3

3758. Uridine Transport in via Proton Symport Reversible (URIt2r)
   H+ [extracellular] + uridine [extracellular] <-> H+ [cytosol] + uridine [cytosol]
   Genes: SLC28A3

3759. HMR_6358
   2 Na+ [extracellular] + uridine [extracellular] -> 2 Na+ [cytosol] + uridine [cytosol]
   Genes: SLC28A3
   Evidence: PMID 12856181

3760. HMR_5039
   deoxyadenosine [extracellular] + Na+ [extracellular] -> deoxyadenosine [cytosol] + Na+ [cytosol]
   Genes: SLC28A1
   Evidence: PMID 12856181, 10772724

3761. HMR_6367
   deoxyadenosine [cytosol] <-> deoxyadenosine [extracellular]
   Genes: SLC29A2 or SLC29A1
   Evidence: PMID 12838422, 12006583, 14747464, 16595656, 17187757, 17279066, 7479738

3762. HMR 6363 (HMR_6363)
   deoxyadenosine [extracellular] + 2 Na+ [extracellular] -> deoxyadenosine [cytosol] + 2 Na+ [cytosol]
   Genes: SLC28A3
   Evidence: PMID 12856181

3763. HMR_5040
   deoxycytidine [extracellular] + Na+ [extracellular] -> deoxycytidine [cytosol] + Na+ [cytosol]
   Genes: SLC28A1
   Evidence: PMID 12856181, 10772724

3764. HMR_6368
   deoxycytidine [cytosol] <-> deoxycytidine [extracellular]
   Genes: SLC29A2 or SLC29A1
   Evidence: PMID 12838422, 12006583, 14747464, 16595656, 17187757, 17279066, 7479738

3765. HMR 6364 (HMR_6364)
   deoxycytidine [extracellular] + 2 Na+ [extracellular] -> deoxycytidine [cytosol] + 2 Na+ [cytosol]
   Genes: SLC28A3
   Evidence: PMID 12856181

3766. HMR_8475
   deoxycytidine [cytosol] <-> deoxycytidine [mitochondria]
   Genes: SLC29A2 or SLC29A1
   Evidence: PMID 12838422, 12006583, 14747464, 16595656, 17187757, 17279066, 7479738

3767. HMR 8476 (HMR_8476)
   deoxycytidine [cytosol] <-> deoxycytidine [nucleus]
   Genes: SLC29A2 or SLC29A1
   Evidence: PMID 12838422, 12006583, 14747464, 16595656, 17187757, 17279066, 7479738

3768. HMR_5041
   deoxyguanosine [extracellular] + Na+ [extracellular] -> deoxyguanosine [cytosol] + Na+ [cytosol]
   Genes: SLC28A2
   Evidence: PMID 12856181, 10772724

3769. HMR_6366
   deoxyguanosine [cytosol] <-> deoxyguanosine [extracellular]
   Genes: SLC29A2 or SLC29A1
   Evidence: PMID 12838422, 12006583, 14747464, 16595656, 17187757, 17279066, 7479738

3770. HMR 6359 (HMR_6359)
   deoxyguanosine [extracellular] + 2 Na+ [extracellular] -> deoxyguanosine [cytosol] + 2 Na+ [cytosol]
   Genes: SLC28A3
   Evidence: PMID 12856181

3771. HMR_4997
   deoxyguanosine [cytosol] -> deoxyguanosine [mitochondria]
   Genes: SLC29A2 or SLC29A1
   Evidence: PMID 12006583, 16595656, 17187757, 3566277

3772. HMR_5444
   ATP [cytosol] + H2O [cytosol] + S-glutathionyl-2-4-dinitrobenzene [cytosol] -> ADP [cytosol] + H+ [cytosol] + Pi [cytosol] + S-glutathionyl-2-4-dinitrobenzene [extracellular]
   Genes: ABCC5

3773. HMR_5445
   ATP [cytosol] + H2O [cytosol] + S-glutathionyl-ethacrynic acid [cytosol] -> ADP [cytosol] + H+ [cytosol] + Pi [cytosol] + S-glutathionyl-ethacrynic acid [extracellular]
   Genes: ABCC5

3774. HMR_5987
   Fe2+ [extracellular] + H+ [extracellular] -> Fe2+ [cytosol] + H+ [cytosol]
   Genes: SLC11A1 or SLC11A2 or SLC40A1
   Evidence: PMID 14530970

3775. HMR_9197
   Fe2+ [cytosol] -> Fe2+ [extracellular]
   Genes: SLC40A1

3776. HMR_5420
   Fe2+ [cytosol] -> Fe2+ [mitochondria]
   Genes: SLC25A37 or SLC25A28

3777. Transport of Iron (Fe2+), Mitochondrial (FE2tm)
   Fe2+ [cytosol] + H+ [inner mitochondria] -> Fe2+ [mitochondria] + H+ [mitochondria]
   Evidence: PMID 10383398, 12755454

3778. HMR_5989
   H+ [extracellular] + zinc [extracellular] -> H+ [cytosol] + zinc [cytosol]
   Genes: SLC39A1 or SLC39A14 or SLC39A5 or SLC39A10 or SLC39A8 or SLC7A6 or SLC11A2 or SLC39A6 or SLC39A2 or SLC39A3 or SLC39A4
   Evidence: PMID 14530970

3779. HMR_6370
   zinc [cytosol] -> zinc [extracellular]
   Genes: SLC30A1
   Evidence: PMID 12748859

3780. HMR_9199
   zinc [cytosol] -> zinc [Golgi apparatus]
   Genes: ENSRBIG00000030719 or SLC30A6

3781. HMR_9200
   zinc [cytosol] <-> zinc [endoplasmic reticulum]
   Genes: SLC39A7

3782. HMR_6059
   H+ [extracellular] + thiamin [extracellular] -> H+ [cytosol] + thiamin [cytosol]
   Genes: LOC108520402 or SLC19A2
   Evidence: PMID 14770311

3783. Thiamine Transport in via Proton Symport, Mitochondrial (THMt2m), EC 2.3.1.21
   thiamin [cytosol] + H+ [inner mitochondria] -> H+ [mitochondria] + thiamin [mitochondria]
   Evidence: PMID 12014993

3784. Transport of Thiamine (THMATPe)
   ATP [cytosol] + H2O [cytosol] + thiamin [cytosol] -> ADP [cytosol] + H+ [cytosol] + Pi [cytosol] + thiamin [extracellular]
   Evidence: PMID 10964259, 8254515

3785. Thiamine Transprot (Passive - Red Blood Cell) (THMtrbc)
   thiamin [extracellular] <-> thiamin [cytosol]
   Evidence: PMID 21749716

3786. Thiamine Transport in via Proton Antiport (THMt3)
   H+ [cytosol] + thiamin [extracellular] <-> H+ [extracellular] + thiamin [cytosol]
   Genes: LOC108520402 or SLC19A2

3787. HMR_6241
   noradrenaline [cytosol] <-> noradrenaline [extracellular]
   Genes: SLC22A2 or SLC22A3 or SLC22A1 or SLC29A4
   Evidence: PMID 12883891

3788. HMR_6242
   2 Na+ [extracellular] + noradrenaline [extracellular] -> 2 Na+ [cytosol] + noradrenaline [cytosol]
   Genes: SLC6A3 or SLC6A2

3789. HMR_7637
   2 ATP [cytosol] + 2 H2O [cytosol] + 3 noradrenaline [cytosol] -> 2 ADP [cytosol] + 2 H+ [cytosol] + 3 noradrenaline [extracellular] + 2 Pi [cytosol]
   Genes: SLC18A1 or SLC18A2

3790. HMR 9615 (HMR_9615)
   Na+ [extracellular] + noradrenaline [extracellular] -> Na+ [cytosol] + noradrenaline [cytosol]
   Genes: SLC6A3 or SLC6A2

3791. Secretion of Noradrenaline  via Secretory Vesicle (ATP Driven) (NRPPHRVESSEC), EC 2.7.7.18
   ATP [cytosol] + H2O [cytosol] + noradrenaline [cytosol] -> ADP [cytosol] + H+ [cytosol] + noradrenaline [extracellular] + Pi [cytosol]
   Genes: SLC18A1 or SLC18A2
   Evidence: PMID 12827358, 15383652

3792. HMR_6243
   serotonin [cytosol] <-> serotonin [extracellular]
   Genes: SLC22A2 or SLC22A3 or SLC22A1 or SLC29A4
   Evidence: PMID 12883891

3793. HMR_6244
   2 K+ [cytosol] + 2 Na+ [extracellular] + serotonin [extracellular] -> 2 K+ [extracellular] + 2 Na+ [cytosol] + serotonin [cytosol]
   Genes: SLC6A4

3794. Serotonin Transport by Ent4 (SRTNENT4tc)
   H+ [extracellular] + serotonin [extracellular] <-> H+ [cytosol] + serotonin [cytosol]
   Genes: SLC29A4

3795. HMR 9612 (HMR_9612)
   Na+ [extracellular] + serotonin [extracellular] -> Na+ [cytosol] + serotonin [cytosol]

3796. HMR_6251
   LTD4 [cytosol] <-> LTD4 [extracellular]
   Evidence: PMID 12883891, 12856180, 11023036, 1554704, 18021224, 4553030, 793184, 8725559, 8781017, 12739169

3797. HMR_6257
   reverse triiodthyronine [cytosol] <-> reverse triiodthyronine [extracellular]
   Genes: SLCO4A1 or SLCO1B1 or SLCO1C1
   Evidence: PMID 12883891, 12856180, 11023036, 1554704, 18021224, 4553030, 793184, 8725559, 8781017, 12739169

3798. HMR_6354
   deoxyinosine [extracellular] + Na+ [extracellular] -> deoxyinosine [cytosol] + Na+ [cytosol]
   Genes: SLC28A2 or SLC28A3
   Evidence: PMID 12856181, 10772724

3799. HMR_6369
   deoxyinosine [cytosol] -> deoxyinosine [extracellular]
   Genes: SLC29A2 or SLC29A1
   Evidence: PMID 12838422, 12006583, 14747464, 16595656, 17187757, 17279066, 7479738

3800. HMR 6365 (HMR_6365)
   deoxyinosine [extracellular] + 2 Na+ [extracellular] -> deoxyinosine [cytosol] + 2 Na+ [cytosol]
   Genes: SLC28A3
   Evidence: PMID 12856181

3801. HMR_6392
   ATP [cytosol] + H2O [cytosol] + sulfotaurolithocholate [cytosol] -> ADP [cytosol] + H+ [cytosol] + Pi [cytosol] + sulfotaurolithocholate [extracellular]
   Genes: ABCC1
   Evidence: PMID 17404808

3802. HMR 9621 (HMR_9621)
   Na+ [extracellular] + sulfotaurolithocholate [extracellular] -> Na+ [cytosol] + sulfotaurolithocholate [cytosol]
   Genes: SLC10A6

3803. HMR_6991
   nitrite [cytosol] <-> nitrite [extracellular]

3804. Nitrite Dioxide Transport, Assumed Diffusion (NO2te)
   H+ [extracellular] + nitrite [extracellular] <-> H+ [cytosol] + nitrite [cytosol]

3805. HMR_7633
   2 ATP [cytosol] + 2 H2O [cytosol] + 3 histamine [cytosol] -> 2 ADP [cytosol] + 2 H+ [cytosol] + 3 histamine [extracellular] + 2 Pi [cytosol]
   Genes: SLC18A1 or SLC18A2

3806. HMR_7639
   D-aspartate [extracellular] + H+ [extracellular] + K+ [cytosol] + 3 Na+ [extracellular] -> D-aspartate [cytosol] + H+ [cytosol] + K+ [extracellular] + 3 Na+ [cytosol]
   Genes: SLC1A2 or SLC1A1 or SLC1A6 or SLC1A3 or SLC1A7

3807. HMR_7640
   D-aspartate [cytosol] <-> D-aspartate [peroxisome]

3808. D-Aspartate Transport, Extracellular (ASPDTDe)
   D-aspartate [cytosol] <-> D-aspartate [extracellular]

3809. HMR_7666
   biotin [extracellular] + H+ [extracellular] -> biotin [cytosol] + H+ [cytosol]
   Genes: SLC16A1

3810. HMR_7665
   biotin [cytosol] <-> biotin [nucleus]

3811. Biotin Reversible Transport via Proton Symport, Mitochondria (BTNt2m), EC 3.5.1.12
   biotin [cytosol] + H+ [cytosol] <-> H+ [mitochondria] + biotin [mitochondria]
   Genes: SLC16A1
   Evidence: PMID 12949353, 15121743, 16011464